Carbon fixation pathways in prokaryotes - Halopseudomonas sp. SMJS2
KEGG pathway hasm00720
Organism: Halopseudomonas sp. SMJS2 (Prokaryotes > Bacteria > other Gammaproteobacteria > Halopseudomonas)
Derived from the reference map by orthology, which does not show that the pathway is active here.
Class: Metabolism > Energy metabolism

Carbon fixation is an important pathway for autotrophs living in various environments. Plants and cyanobacteria fix CO2 as organic compounds using solar energy mainly by the reductive pentose phosphate cycle (also called Calvin cycle, Calvin-Benson cycle, or Calvin-Benson-Bassham cycle). There are, at least, five additional carbon fixation pathways known to exist in autotrophic bacteria and archaea, which differ in reducing compounds, energy source, and oxygen sensitivity of enzymes. (i) The reductive citric acid cycle (Arnon-Buchanan cycle) is found in microaerophiles and anaerobes, such as green sulfur bacteria. In one complete turn of this cycle, four molecules of CO2 are fixed by the enzymes that are sensitive to oxygen, resulting in the production of one molecule of oxaloacetate, which is itself an intermediate of the cycle. (ii) The reductive acetyl-CoA pathway (Wood-Ljungdahl pathway) is found in strictly anaerobic bacteria and archaea (Proteobacteria, Planctomycetes, Spirochaetes, and Euryarchaeota), some of which are methane-forming. A bifunctional enzyme, carbon monoxide dehydrogenase/acetyl-CoA synthase, catalyzes the reactions from CO2 to CO and from CO2 to a methyl group, and then to generate acetyl-CoA. (iii) The 3-hydroxypropionate bicycle is found in some green non-sulphur bacteria of the family Chloroflexaceae. In one complete turn of this bicycle, three molecules of bicarbonate are converted into one molecule of pyruvate. In addition, this bicycle provides the secondary benefit of useful intermediates for biosynthesis: acetyl-CoA, glyoxylate, and succinyl-CoA. (iv) The hydroxypropionate-hydroxybutyrate cycle is found in aerobic Crenarchaeota, Acidianus, Metallosphaera, and Sulfolobales. Some of the intermediates and the carboxylation reactions are the same as in the 3-hydroxypropionate bicycle. One complete turn of this cycle generates two molecules of acetyl-CoA, one of which is reutilized in the the cycle and the other is removed for cell material biosynthesis. (v) The dicarboxylate-hydroxybutyrate cycle was named after its intermediates: succinate (a kind of dicarboxylate) and hydroxybutyrate. This cycle has been found only in Ignicoccus hospitals, a strictly anaerobic hyperthermophilic archaea. Recent genome study suggests that this cycle may exist in Desulfurococcales (to which Ignicoccus belongs) and Thermoproteales (a taxon close to the origin of archaea). The first half of the cycle, from acetyl-CoA to succinate-CoA, corresponds to the reductive citric acid cycle and the latter half of the cycle, from succinate-CoA to two molecules of acetyl-CoA, corresponds to the hydroxypropionate-hydroxybutyrate cycle.

Reactions
* Acetyl-CoA => Malonyl-CoA. ATP + Acetyl-CoA + HCO3- <=> ADP + Orthophosphate + Malonyl-CoA (R00742, EC 6.4.1.2). Catalysed by acetyl-CoA carboxylase, biotin carboxylase subunit: accC (QAO71_11425); acetyl-CoA carboxylase carboxyl transferase subunit alpha: accA (QAO71_04090); acetyl-CoA carboxylase carboxyl transferase subunit beta: accD (QAO71_09185); acetyl-CoA carboxylase biotin carboxyl carrier protein: accB (QAO71_11420).
* Succinate <=> Fumarate. Quinone + Succinate <=> Hydroquinone + Fumarate (R02164, EC 1.3.5.1). Catalysed by succinate dehydrogenase iron-sulfur subunit: QAO71_06470; succinate dehydrogenase cytochrome b subunit: sdhC (QAO71_06455); succinate dehydrogenase membrane anchor subunit: sdhD (QAO71_06460).
* Fumarate <=> (S)-Malate. (S)-Malate <=> Fumarate + H2O (R01082, EC 4.2.1.2). Catalysed by fumarate hydratase, class I: QAO71_10885; fumarate hydratase, class II: fumC (QAO71_05790).
* Acetoacetyl-CoA => Acetyl-CoA. 2 Acetyl-CoA <=> CoA + Acetoacetyl-CoA (R00238, EC 2.3.1.9). Catalysed by acetyl-CoA C-acetyltransferase: QAO71_02205, QAO71_13710.
* Pyruvate => Oxaloacetate. ATP + Pyruvate + HCO3- <=> ADP + Orthophosphate + Oxaloacetate (R00344, EC 6.4.1.1). Catalysed by pyruvate carboxylase subunit A: QAO71_16655; pyruvate carboxylase subunit B: oadA (QAO71_16660).
* Succinate => Succinyl-CoA. ATP + Succinate + CoA <=> ADP + Orthophosphate + Succinyl-CoA (R00405, EC 6.2.1.5). Catalysed by succinyl-CoA synthetase alpha subunit: sucD (QAO71_06495); succinyl-CoA synthetase beta subunit: sucC (QAO71_06490).
* 2-Oxoglutarate => Isocitrate. Isocitrate + NADP+ <=> 2-Oxoglutarate + CO2 + NADPH + H+ (R00267, EC 1.1.1.42). Catalysed by isocitrate dehydrogenase: icd (QAO71_08160).
* 10-Formyltetrahydrofolate => 5,10-Methenyltetrahydrofolate. 5,10-Methenyltetrahydrofolate + H2O <=> 10-Formyltetrahydrofolate + H+ (R01655, EC 3.5.4.9). Catalysed by methylenetetrahydrofolate dehydrogenase (NADP+) / methenyltetrahydrofolate cyclohydrolase: folD (QAO71_07220).
* 5,10-Methenyltetrahydrofolate => 5,10-Methylenetetrahydrofolate. 5,10-Methylenetetrahydrofolate + NADP+ <=> 5,10-Methenyltetrahydrofolate + NADPH (R01220, EC 1.5.1.5). Catalysed by methylenetetrahydrofolate dehydrogenase (NADP+) / methenyltetrahydrofolate cyclohydrolase: folD.
* 5,10-Methylenetetrahydrofolate => 5-Methyltetrahydrofolate. 5-Methyltetrahydrofolate + NAD+ <=> 5,10-Methylenetetrahydrofolate + NADH + H+ (R07168, EC 1.5.1.54). Catalysed by methylenetetrahydrofolate reductase (NADH): metF (QAO71_14445).
* Acetyl-CoA <=> Acetyl phosphate. Acetyl-CoA + Orthophosphate <=> CoA + Acetyl phosphate (R00230, EC 2.3.1.8). Catalysed by phosphate acetyltransferase: pta (QAO71_13675).
* Acetate => Acetyl-CoA. ATP + Acetate + CoA <=> AMP + Diphosphate + Acetyl-CoA (R00235, EC 6.2.1.1). Catalysed by acetyl-CoA synthetase: acs (QAO71_02210).
